A KEGG organism pathway
Organism: Pseudomonas luteola (Prokaryotes > Bacteria > other Gammaproteobacteria > Pseudomonas)
Genes are placed on KEGG's reference pathway by orthology. The organism may not use every step.

## Reaction sequence 1
1) Pyruvate => (S)-2-Acetolactate. (S)-2-Acetolactate + CO2 <=> 2 Pyruvate (R00226, EC 2.2.1.6). Catalysed by acetolactate synthase I/II/III large subunit: FOB45_05770, FOB45_22770, FOB45_13155; acetolactate synthase I/III small subunit: ilvN (FOB45_22765).
2) (S)-2-Acetolactate <=> 3-Hydroxy-3-methyl-2-oxobutanoic acid (R05071, EC 1.1.1.86). Catalysed by ketol-acid reductoisomerase: ilvC (FOB45_22760).
3) 3-Hydroxy-3-methyl-2-oxobutanoic acid <=> (R)-2,3-Dihydroxy-3-methylbutanoate. (R)-2,3-Dihydroxy-3-methylbutanoate + NADP+ <=> 3-Hydroxy-3-methyl-2-oxobutanoic acid + NADPH + H+ (R04440, EC 1.1.1.86). Catalysed by ketol-acid reductoisomerase: ilvC.
Alternative to steps 2-3: (S)-2-Acetolactate => (R)-2,3-Dihydroxy-3-methylbutanoate. (R)-2,3-Dihydroxy-3-methylbutanoate + NADP+ <=> (S)-2-Acetolactate + NADPH + H+ (R04439, EC 1.1.1.86). Catalysed by ketol-acid reductoisomerase: ilvC.
4) (R)-2,3-Dihydroxy-3-methylbutanoate => 3-Methyl-2-oxobutanoic acid. (R)-2,3-Dihydroxy-3-methylbutanoate <=> 3-Methyl-2-oxobutanoic acid + H2O (R04441, EC 4.2.1.9). Catalysed by dihydroxy-acid dehydratase: ilvD (FOB45_09165).
5) 3-Methyl-2-oxobutanoic acid => L-Valine. L-Valine + 2-Oxoglutarate <=> 3-Methyl-2-oxobutanoic acid + L-Glutamate (R01214, EC 2.6.1.42). Catalysed by branched-chain amino acid aminotransferase: FOB45_21735.
6) New starting compound: 2-Oxobutanoate => (S)-2-Aceto-2-hydroxybutanoate. Pyruvate + 2-Oxobutanoate <=> (S)-2-Aceto-2-hydroxybutanoate + CO2 (R08648, EC 2.2.1.6). Catalysed by acetolactate synthase I/II/III large subunit: FOB45_05770, FOB45_22770, FOB45_13155; acetolactate synthase I/III small subunit: ilvN.
7) (S)-2-Aceto-2-hydroxybutanoate <=> (R)-3-Hydroxy-3-methyl-2-oxopentanoate (R05069, EC 1.1.1.86). Catalysed by ketol-acid reductoisomerase: ilvC.
8) (R)-3-Hydroxy-3-methyl-2-oxopentanoate <=> (R)-2,3-Dihydroxy-3-methylpentanoate. (R)-2,3-Dihydroxy-3-methylpentanoate + NADP+ <=> (R)-3-Hydroxy-3-methyl-2-oxopentanoate + NADPH + H+ (R05068, EC 1.1.1.86). Catalysed by ketol-acid reductoisomerase: ilvC.
9) (R)-2,3-Dihydroxy-3-methylpentanoate => (S)-3-Methyl-2-oxopentanoic acid. (R)-2,3-Dihydroxy-3-methylpentanoate <=> (S)-3-Methyl-2-oxopentanoic acid + H2O (R05070, EC 4.2.1.9). Catalysed by dihydroxy-acid dehydratase: ilvD.
10) (S)-3-Methyl-2-oxopentanoic acid => L-Isoleucine. L-Isoleucine + 2-Oxoglutarate <=> (S)-3-Methyl-2-oxopentanoic acid + L-Glutamate (R02199, EC 2.6.1.42). Catalysed by branched-chain amino acid aminotransferase: FOB45_21735.

## Reaction sequence 2
1) 3-Methyl-2-oxobutanoic acid + Acetyl-CoA => alpha-Isopropylmalate. alpha-Isopropylmalate + CoA <=> Acetyl-CoA + 3-Methyl-2-oxobutanoic acid + H2O (R01213, EC 2.3.3.13). Catalysed by 2-isopropylmalate synthase: leuA (FOB45_10745).
2) alpha-Isopropylmalate <=> (2R,3S)-3-Isopropylmalate. alpha-Isopropylmalate <=> 2-Isopropylmaleate + H2O (R03968, EC 4.2.1.33). Catalysed by 3-isopropylmalate/(R)-2-methylmalate dehydratase large subunit: leuC (FOB45_12265); 3-isopropylmalate/(R)-2-methylmalate dehydratase small subunit: leuD (FOB45_12270). Then: (2R,3S)-3-Isopropylmalate <=> 2-Isopropylmaleate + H2O (R04001, EC 4.2.1.33). Catalysed by 3-isopropylmalate/(R)-2-methylmalate dehydratase large subunit: leuC; 3-isopropylmalate/(R)-2-methylmalate dehydratase small subunit: leuD.
3) (2R,3S)-3-Isopropylmalate => 4-Methyl-2-oxopentanoate. (2R,3S)-3-Isopropylmalate + NAD+ <=> (2S)-2-Isopropyl-3-oxosuccinate + NADH + H+ (R04426, EC 1.1.1.85). Catalysed by 3-isopropylmalate dehydrogenase: leuB (FOB45_12280). Then: 4-Methyl-2-oxopentanoate + CO2 <=> (2S)-2-Isopropyl-3-oxosuccinate (R01652). Non-enzymatic.

## Reaction sequence 3 (genes listed for only part of it)
1) Pyruvate => (R)-2-Methylmalate. Reaction R07399. No gene is listed for this step.
2) (R)-2-Methylmalate => 2-Methylmaleate. (R)-2-Methylmalate <=> 2-Methylmaleate + H2O (R03896, EC 4.2.1.35). Catalysed by 3-isopropylmalate/(R)-2-methylmalate dehydratase large subunit: leuC; 3-isopropylmalate/(R)-2-methylmalate dehydratase small subunit: leuD.
3) 2-Methylmaleate => D-erythro-3-Methylmalate. 2-Methylmaleate + H2O <=> D-erythro-3-Methylmalate (R03898, EC 4.2.1.35). Catalysed by 3-isopropylmalate/(R)-2-methylmalate dehydratase large subunit: leuC; 3-isopropylmalate/(R)-2-methylmalate dehydratase small subunit: leuD.
4) D-erythro-3-Methylmalate => 2-Oxobutanoate. 2-Oxobutanoate + CO2 + NADH + H+ <=> D-erythro-3-Methylmalate + NAD+ (R00994, EC 1.1.1.85). Catalysed by 3-isopropylmalate dehydrogenase: leuB.

## Further reactions
L-Threonine => 2-Oxobutanoate. L-Threonine <=> 2-Oxobutanoate + Ammonia (R00996, EC 4.3.1.19). Catalysed by threonine dehydratase: ilvA (FOB45_22075).
3-Methyl-2-oxobutanoic acid <=> L-Valine. L-Valine + Pyruvate <=> 3-Methyl-2-oxobutanoic acid + L-Alanine (R01215, EC 2.6.1.66). Catalysed by alanine-synthesizing transaminase: FOB45_12555.
L-Leucine <=> 4-Methyl-2-oxopentanoate. L-Leucine + 2-Oxoglutarate <=> 4-Methyl-2-oxopentanoate + L-Glutamate (R01090, EC 2.6.1.42). Catalysed by branched-chain amino acid aminotransferase: FOB45_21735.

The pathway described above: Valine, leucine and isoleucine biosynthesis - Pseudomonas luteola
KEGG pathway plul00290
Class: Metabolism > Amino acid metabolism

## Modules complete in this genome
Valine/isoleucine biosynthesis, pyruvate => valine / 2-oxobutanoate => isoleucine (M00019)
Isoleucine biosynthesis, threonine => 2-oxobutanoate => isoleucine (M00570)
Leucine biosynthesis, 2-oxoisovalerate => 2-oxoisocaproate (M00432)
